# Sulfur metabolism - Streptomyces huangiella
KEGG pathway shug00920
Organism: Streptomyces huangiella (Prokaryotes > Bacteria > Actinomycetota > Streptomyces)
The steps and any description are KEGG's general ones. This genome's genes are matched to them by orthology.
Only part of this genome's gene assignments is listed here.
Class: Metabolism > Energy metabolism

Assimilatory sulfate reduction, sulfate => H2S (module M00176, complete in this genome)
1) Sulfate <=> Adenylyl sulfate. ATP + Sulfate <=> Diphosphate + Adenylyl sulfate (R00529, EC 2.7.7.4). Catalysed by sulfate adenylyltransferase subunit 1: ABVG11_09570; sulfate adenylyltransferase subunit 2: cysD (ABVG11_09565).
2) Adenylyl sulfate => 3'-Phosphoadenylyl sulfate. ATP + Adenylyl sulfate <=> ADP + 3'-Phosphoadenylyl sulfate (R00509, EC 2.7.1.25). Catalysed by adenylylsulfate kinase: cysC (ABVG11_09560).
3) 3'-Phosphoadenylyl sulfate => Sulfite. Reaction R02021.
4) Sulfite <=> Hydrogen sulfide. Reaction R00858 or R00859.

Modules complete in this genome
Assimilatory sulfate reduction, sulfate => H2S (M00176)
